EMBL GEMs Algoriphagus ornithinivorans DSM 15282: 4 hydroxyphenylacetate catabolism
Organism: Algoriphagus ornithinivorans DSM 15282
7 reactions and 3 genes.
The model file names no subsystems; reactions are grouped by the subsystem or pathway that their identifiers have in BiGG, VMH, KEGG or MetaCyc, so a group may be only a fragment of its pathway.

1. 4 hydroxyphenylacetate 3 monooxygenase FADH2 (4HOXPACMOF), EC 1.14.14.9
   FADH2 + O2 + 4-Hydroxyphenylacetate → FAD + H2O + 3-4-Dihydroxyphenylacetate  (cytosol)

2. 3 4 dihydroxyphenylacetate 2 3 dioxygenase (DHPDO), EC 1.13.11.15
   O2 + 3-4-Dihydroxyphenylacetate → H+ + 2-Hydroxy-5-carboxymethylmuconate-Semialdehyde  (cytosol)

3. 4 carboxy 2 hydroxymuconate 6 semialdehyde dehydrogenase (CMCMSAD), EC 1.2.1.60
   H2O + NAD+ + 2-Hydroxy-5-carboxymethylmuconate-Semialdehyde → 2 H+ + NADH + 5-Carboxymethyl-2-hydroxymuconate  (cytosol)
   Genes: BM073_RS06700 [WP_091652295_1]

4. 5 carboxymethyl 2 hydroxymuconate delta isomerase (CMHMI), EC 5.3.3.10
   5-Carboxymethyl-2-hydroxymuconate → 5-Carboxy-2-oxohept-3-enedioate  (cytosol)
   Genes: BM073_RS16345 [WP_091655414_1]

5. 5 carboxy 2 oxohept 3 enedioate decarboxylation (OPTCCL)
   H+ + 5-Carboxy-2-oxohept-3-enedioate → CO2 + 2-Hydroxyhepta-2-4-dienedioate  (cytosol)
   Genes: BM073_RS12615 [WP_091654615_1]

6. 2hh24dd hydratase (2HH24DDH)
   H2O + 2-Hydroxyhepta-2-4-dienedioate → 4-Hydroxy-2-ketopimelate  (cytosol)

7. 4h2kpi Lyase (4H2KPILY), EC 4.1.2.52
   4-Hydroxy-2-ketopimelate → Pyruvate + Succinic semialdehyde  (cytosol)